Fatty acid biosynthesis in Clarias gariepinus

Class: Lipid metabolism. Proteins placed by automatic annotation (unreviewed entries).

Member: very-long-chain 3-oxoacyl-CoA synthase (EC 2.3.1.199). Genes: ELOVL4 (A0A286S2X2)
  a very-long-chain acyl-CoA + malonyl-CoA + H(+) = a very-long-chain 3-oxoacyl-CoA + CO2 + CoA [RHEA:32727]
